Organism: Choiromyces venosus 120613-1. Proteins placed by automatic annotation (unreviewed entries).

Sub-pathway: L-alanine and anthranilate from L-kynurenine
Step 1 of 1: kynureninase (EC 3.7.1.3). Genes: BNA5 (L873DRAFT_1811297, A0A3N4JDW1)
  L-kynurenine + H2O = anthranilate + L-alanine + H(+) [RHEA:16813]
  3-hydroxy-L-kynurenine + H2O = 3-hydroxyanthranilate + L-alanine + H(+) [RHEA:25143]

Pathway: L-kynurenine degradation (amino-acid degradation) in Choiromyces venosus 120613-1.
